One subsystem of pAo_RIB40 (panAsp-GEM), a genome-scale metabolic model of Aspergillus oryzae: 10 reactions and 4 genes.

1. Pyridoxal 5-phosphate synthase, EC 4.-.-.-
   D-ribulose 5-phosphate + D-glyceraldehyde 3-phosphate → pyridoxal 5'-phosphate + phosphate  (cytoplasm)
   Genes: cluster_13209

2. Pyridoxal kinase, EC 2.7.1.35
   ATP + pyridoxine → ADP + pyridoxine 5'-phosphate  (cytoplasm)
   Genes: cluster_11510

3. Pyridoxamine phosphate oxidase, EC 1.4.3.5
   oxygen + pyridoxine 5'-phosphate → hydrogen peroxide + pyridoxal 5'-phosphate  (cytoplasm)
   Genes: cluster_15257 or cluster_648

4. Pyridoxamine phosphate oxidase, EC 1.4.3.5
   oxygen + pyridoxine → hydrogen peroxide + pyridoxal  (cytoplasm)
   Genes: cluster_648

5. Pyridoxal kinase, EC 2.7.1.35
   ATP + pyridoxal → ADP + pyridoxal 5'-phosphate  (cytoplasm)
   Genes: cluster_11510

6. Pyridoxamine phosphate oxidase, EC 1.4.3.5
   H2O + oxygen + pyridoxamine ⇌ hydrogen peroxide + NH3 + pyridoxal  (cytoplasm)
   Genes: cluster_648

7. Pyridoxamine phosphate oxidase, EC 1.4.3.5
   H2O + NH3 + pyridoxal ⇌ hydrogen peroxide + pyridoxamine  (cytoplasm)
   Genes: cluster_15257

8. Pyridoxal kinase, EC 2.7.1.35
   ATP + pyridoxamine → ADP + pyridoxamine 5'-phosphate  (cytoplasm)
   Genes: cluster_11510

9. Pyridoxamine phosphate oxidase, EC 1.4.3.5
   H2O + oxygen + pyridoxamine 5'-phosphate → hydrogen peroxide + NH3 + pyridoxal 5'-phosphate  (cytoplasm)
   Genes: cluster_15257 or cluster_648

10. Pyridoxamine phosphate oxidase, EC 1.4.3.5
   hydrogen peroxide + pyridoxine → 2 H2O + pyridoxal  (cytoplasm)
   Genes: cluster_15257

Subsystem: Vitamin B6 Metabolism